TRNA-queuosine biosynthesis in Gracilibacillus orientalis

Class: tRNA modification. Proteins placed by automatic annotation (unreviewed entries).

Member: preQ1 synthase (EC 1.7.1.13). Genes: queF (SAMN04487943_103180, A0A1I4JVH0)
  7-aminomethyl-7-carbaguanine + 2 NADP(+) = 7-cyano-7-carbaguanine + 2 NADPH + 3 H(+) [RHEA:13409]
Member: tRNA-guanosine(34) preQ1 transglycosylase (EC 2.4.2.29). Genes: tgt (SAMN04487943_1078, A0A1I4MPX8)
  7-aminomethyl-7-carbaguanine + guanosine(34) in tRNA = 7-aminomethyl-7-carbaguanosine(34) in tRNA + guanine [RHEA:24104]
Member: S-adenosylmethionine:tRNA ribosyltransferase-isomerase (EC 2.4.99.17). Genes: queA (SAMN04487943_1079, A0A1I4MQ02)
  7-aminomethyl-7-carbaguanosine(34) in tRNA + S-adenosyl-L-methionine = epoxyqueuosine(34) in tRNA + adenine + L-methionine + 2 H(+) [RHEA:32155]
Member: epoxyqueuosine reductase (EC 1.17.99.6). Genes: queG (SAMN04487943_102169, A0A1I4IKV9)
  epoxyqueuosine(34) in tRNA + AH2 = queuosine(34) in tRNA + A + H2O [RHEA:32159]
